Organism: Tinamus guttatus. Proteins placed by automatic annotation (unreviewed entries).

Member: 3-hydroxyacyl-[acyl-carrier-protein] dehydratase (EC 4.2.1.59); 3-oxoacyl-[acyl-carrier-protein] reductase (EC 1.1.1.100); beta-ketoacyl-[acyl-carrier-protein] synthase I (EC 2.3.1.41); [acyl-carrier-protein] S-malonyltransferase (EC 2.3.1.39); enoyl-[acyl-carrier-protein] reductase (NADPH, Re-specific) (EC 1.3.1.39); enoyl-[acyl-carrier-protein] reductase (EC 1.3.1.104); oleoyl-[acyl-carrier-protein] hydrolase (EC 3.1.2.14); [acyl-carrier-protein] S-acetyltransferase (EC 2.3.1.38). Genes: N309_14121 (A0A099ZTT9)
  a (3R)-hydroxyacyl-[ACP] = a (2E)-enoyl-[ACP] + H2O [RHEA:13097]
  (3R)-hydroxydecanoyl-[ACP] = (2E)-decenoyl-[ACP] + H2O [RHEA:41860]
  a (3R)-hydroxyacyl-[ACP] + NADP(+) = a 3-oxoacyl-[ACP] + NADPH + H(+) [RHEA:17397]
  a fatty acyl-[ACP] + malonyl-[ACP] + H(+) = a 3-oxoacyl-[ACP] + holo-[ACP] + CO2 [RHEA:22836]
  holo-[ACP] + malonyl-CoA = malonyl-[ACP] + CoA [RHEA:41792]
  tetradecanoyl-[ACP] + malonyl-[ACP] + H(+) = 3-oxohexadecanoyl-[ACP] + holo-[ACP] + CO2 [RHEA:41900]
  octanoyl-[ACP] + malonyl-[ACP] + H(+) = 3-oxodecanoyl-[ACP] + holo-[ACP] + CO2 [RHEA:41852]
  decanoyl-[ACP] + malonyl-[ACP] + H(+) = 3-oxododecanoyl-[ACP] + holo-[ACP] + CO2 [RHEA:41868]
  hexanoyl-[ACP] + malonyl-[ACP] + H(+) = 3-oxooctanoyl-[ACP] + holo-[ACP] + CO2 [RHEA:41836]
  dodecanoyl-[ACP] + malonyl-[ACP] + H(+) = 3-oxotetradecanoyl-[ACP] + holo-[ACP] + CO2 [RHEA:41884]
  butanoyl-[ACP] + malonyl-[ACP] + H(+) = 3-oxohexanoyl-[ACP] + holo-[ACP] + CO2 [RHEA:41820]
  a 2,3-saturated acyl-[ACP] + NADP(+) = a (2E)-enoyl-[ACP] + NADPH + H(+) [RHEA:22564]
  (3R)-hydroxyhexadecanoyl-[ACP] = (2E)-hexadecenoyl-[ACP] + H2O [RHEA:41908]
  (3R)-hydroxyoctanoyl-[ACP] = (2E)-octenoyl-[ACP] + H2O [RHEA:41844]
  3-oxobutanoyl-[ACP] + NADPH + H(+) = (3R)-hydroxybutanoyl-[ACP] + NADP(+) [RHEA:41804]
  (2E)-butenoyl-[ACP] + NADPH + H(+) = butanoyl-[ACP] + NADP(+) [RHEA:41812]
  (3R)-hydroxyhexanoyl-[ACP] = (2E)-hexenoyl-[ACP] + H2O [RHEA:41828]
  3-oxodecanoyl-[ACP] + NADPH + H(+) = (3R)-hydroxydecanoyl-[ACP] + NADP(+) [RHEA:41856]
  (3R)-hydroxytetradecanoyl-[ACP] = (2E)-tetradecenoyl-[ACP] + H2O [RHEA:41892]
  (3R)-hydroxydodecanoyl-[ACP] = (2E)-dodecenoyl-[ACP] + H2O [RHEA:41876]
  3-oxooctanoyl-[ACP] + NADPH + H(+) = (3R)-hydroxyoctanoyl-[ACP] + NADP(+) [RHEA:41840]
  3-oxohexadecanoyl-[ACP] + NADPH + H(+) = (3R)-hydroxyhexadecanoyl-[ACP] + NADP(+) [RHEA:41904]
  (3R)-hydroxybutanoyl-[ACP] = (2E)-butenoyl-[ACP] + H2O [RHEA:41808]
  3-oxohexanoyl-[ACP] + NADPH + H(+) = (3R)-hydroxyhexanoyl-[ACP] + NADP(+) [RHEA:41824]
  hexadecanoyl-[ACP] + malonyl-[ACP] + H(+) = 3-oxooctadecanoyl-[ACP] + holo-[ACP] + CO2 [RHEA:41916]
  (2E)-decenoyl-[ACP] + NADPH + H(+) = decanoyl-[ACP] + NADP(+) [RHEA:41864]
  (2E)-dodecenoyl-[ACP] + NADPH + H(+) = dodecanoyl-[ACP] + NADP(+) [RHEA:41880]
  (2E)-octadecenoyl-[ACP] + NADPH + H(+) = octadecanoyl-[ACP] + NADP(+) [RHEA:41928]
  (2E)-octenoyl-[ACP] + NADPH + H(+) = octanoyl-[ACP] + NADP(+) [RHEA:41848]
  (3R)-hydroxyoctadecanoyl-[ACP] = (2E)-octadecenoyl-[ACP] + H2O [RHEA:41924]
  (2E)-tetradecenoyl-[ACP] + NADPH + H(+) = tetradecanoyl-[ACP] + NADP(+) [RHEA:41896]
  tetradecanoyl-[ACP] + H2O = tetradecanoate + holo-[ACP] + H(+) [RHEA:30123]
  acetyl-[ACP] + malonyl-[ACP] + H(+) = 3-oxobutanoyl-[ACP] + holo-[ACP] + CO2 [RHEA:41800]
  3-oxotetradecanoyl-[ACP] + NADPH + H(+) = (3R)-hydroxytetradecanoyl-[ACP] + NADP(+) [RHEA:41888]
  holo-[ACP] + acetyl-CoA = acetyl-[ACP] + CoA [RHEA:41788]
  3-oxododecanoyl-[ACP] + NADPH + H(+) = (3R)-hydroxydodecanoyl-[ACP] + NADP(+) [RHEA:41872]
  3-oxooctadecanoyl-[ACP] + NADPH + H(+) = (3R)-hydroxyoctadecanoyl-[ACP] + NADP(+) [RHEA:41920]
  (2E)-hexenoyl-[ACP] + NADPH + H(+) = hexanoyl-[ACP] + NADP(+) [RHEA:41832]
  (2E)-hexadecenoyl-[ACP] + NADPH + H(+) = hexadecanoyl-[ACP] + NADP(+) [RHEA:41912]
  hexadecanoyl-[ACP] + H2O = hexadecanoate + holo-[ACP] + H(+) [RHEA:41932]
Member: very-long-chain 3-oxoacyl-CoA synthase (EC 2.3.1.199). Genes: ELOVL7 (N309_14243, A0A099ZQX8)
  a very-long-chain acyl-CoA + malonyl-CoA + H(+) = a very-long-chain 3-oxoacyl-CoA + CO2 + CoA [RHEA:32727]
Member: [acyl-carrier-protein] S-malonyltransferase (EC 2.3.1.39). Genes: N309_01968 (A0A099ZB92)
  holo-[ACP] + malonyl-CoA = malonyl-[ACP] + CoA [RHEA:41792]
Member: very-long-chain (3R)-3-hydroxyacyl-CoA dehydratase (EC 4.2.1.134). Genes: N309_03042 (A0A099YUP6), N309_01146 (A0A099ZIX8), N309_13621 (A0A099ZLW7), N309_10868 (A0A099ZTR9)
  a very-long-chain (3R)-3-hydroxyacyl-CoA = a very-long-chain (2E)-enoyl-CoA + H2O [RHEA:45812]
  (3R)-hydroxyhexadecanoyl-CoA = (2E)-hexadecenoyl-CoA + H2O [RHEA:39159]

Pathway: fatty acid biosynthesis (lipid metabolism) in Tinamus guttatus.
